Organism: [Enterobacter] lignolyticus SCF1. Proteins placed by automatic annotation (unreviewed entries).

Member. Genes: Entcl_3212 (E3G5D3)
  apo-[peptidyl-carrier protein] + CoA = holo-[peptidyl-carrier protein] + adenosine 3',5'-bisphosphate + H(+) [RHEA:46228]
  apo-[aryl-carrier protein] + CoA = holo-[aryl-carrier protein] + adenosine 3',5'-bisphosphate + H(+) [RHEA:48404]

Pathway: enterobactin biosynthesis (siderophore biosynthesis) in [Enterobacter] lignolyticus SCF1.
